Protein lipoylation via endogenous pathway in Rhynchosporium graminicola

Class: Protein modification. Proteins placed by automatic annotation (unreviewed entries).

Sub-pathway: protein N(6)-(lipoyl)lysine from octanoyl-[acyl-carrier-protein]
Step 2 of 2: lipoyl synthase (EC 2.8.1.8). Genes: RCO7_05469 (A0A1E1KXZ6)
  [[Fe-S] cluster scaffold protein carrying a second [4Fe-4S](2+) cluster] + N(6)-octanoyl-L-lysyl-[protein] + 2 oxidized [2Fe-2S]-[ferredoxin] + 2 S-adenosyl-L-methionine + 4 H(+) = [[Fe-S] cluster scaffold protein] + N(6)-[(R)-dihydrolipoyl]-L-lysyl-[protein] + 4 Fe(3+) + 2 hydrogen sulfide + 2 5'-deoxyadenosine + 2 L-methionine + 2 reduced [2Fe-2S]-[ferredoxin] [RHEA:16585]
